# Teichoic acid biosynthesis - Haloplanus rubicundus CBA1112
KEGG pathway haq00552
Organism: Haloplanus rubicundus CBA1112 (Prokaryotes > Archaea > Methanobacteriota > Haloplanus)
The steps and any description are KEGG's general ones. This genome's genes are matched to them by orthology.
Class: Metabolism > Glycan biosynthesis and metabolism

Reactions:
* di-trans,poly-cis-Undecaprenyl diphosphate => di-trans,poly-cis-Undecaprenyl phosphate. di-trans,poly-cis-Undecaprenyl diphosphate + H2O <=> di-trans,poly-cis-Undecaprenyl phosphate + Orthophosphate (R05627, EC 3.6.1.27). Catalysed by undecaprenyl-diphosphatase: DU484_07205, DU484_08300.
